# Protein modification > phosphorylation > TKL protein kinase superfamily > LRR-X protein kinase families

Organism: Oryza sativa Kitaake
Source: MapMan bin assignment (PLAZA 5.0)

Protein modification > phosphorylation > TKL protein kinase superfamily > LRR-X protein kinase families > protein kinase (LRR-Xa) (3):
- OsKitaake04g177100
- OsKitaake05g161900
- OsKitaake11g091400

Protein modification > phosphorylation > TKL protein kinase superfamily > LRR-X protein kinase families > protein kinase (LRR-Xb) (22):
OsKitaake01g304100, OsKitaake01g448100, OsKitaake02g012800, OsKitaake02g042601, OsKitaake02g042700, OsKitaake02g042900, OsKitaake02g043400, OsKitaake02g043500, OsKitaake02g043800, OsKitaake02g073800, OsKitaake02g255800, OsKitaake04g304800, OsKitaake06g262600, OsKitaake06g262900, OsKitaake06g263100, OsKitaake06g263200, OsKitaake06g263300, OsKitaake07g005000, OsKitaake07g216500, OsKitaake08g121200, OsKitaake09g038800, OsKitaake11g045800

Protein modification > phosphorylation > TKL protein kinase superfamily > LRR-X protein kinase families > protein kinase (LRR-Xc) (2):
OsKitaake12g058300, OsKitaake07g068900

Identifier: 18.4.1.10
Parent bin: Protein modification > phosphorylation > TKL protein kinase superfamily
Child terms with annotated genes: Protein modification > phosphorylation > TKL protein kinase superfamily > LRR-X protein kinase families > protein kinase (LRR-Xa) (3); Protein modification > phosphorylation > TKL protein kinase superfamily > LRR-X protein kinase families > protein kinase (LRR-Xb) (22); Protein modification > phosphorylation > TKL protein kinase superfamily > LRR-X protein kinase families > protein kinase (LRR-Xc) (2)
